Histidine metabolism - Halomonas chromatireducens
KEGG pathway hco00340
Organism: Halomonas chromatireducens (Prokaryotes > Bacteria > other Gammaproteobacteria > Halomonas)
Derived from the reference map by orthology, which does not show that the pathway is active here.
Class: Metabolism > Amino acid metabolism

[Histidine biosynthesis, PRPP => histidine (module M00026, complete in this genome)]
(1) 5-Phospho-alpha-D-ribose 1-diphosphate <=> 1-(5-Phospho-D-ribosyl)-ATP. 1-(5-Phospho-D-ribosyl)-ATP + Diphosphate <=> ATP + 5-Phospho-alpha-D-ribose 1-diphosphate (R01071, EC 2.4.2.17). Catalysed by ATP phosphoribosyltransferase: hisG (LOKO_01181); ATP phosphoribosyltransferase regulatory subunit: hisZ (LOKO_00844).
(2) 1-(5-Phospho-D-ribosyl)-ATP => Phosphoribosyl-AMP. 1-(5-Phospho-D-ribosyl)-ATP + H2O <=> Phosphoribosyl-AMP + Diphosphate (R04035, EC 3.6.1.31). Catalysed by phosphoribosyl-ATP pyrophosphohydrolase: hisE (LOKO_02948).
(3) Phosphoribosyl-AMP => 5-(5-Phospho-D-ribosylaminoformimino)-1-(5-phosphoribosyl)-imidazole-4-carboxamide. Phosphoribosyl-AMP + H2O <=> 5-(5-Phospho-D-ribosylaminoformimino)-1-(5-phosphoribosyl)-imidazole-4-carboxamide (R04037, EC 3.5.4.19). Catalysed by phosphoribosyl-AMP cyclohydrolase: LOKO_01952.
(4) 5-(5-Phospho-D-ribosylaminoformimino)-1-(5-phosphoribosyl)-imidazole-4-carboxamide <=> N-(5'-Phospho-D-1'-ribulosylformimino)-5-amino-1-(5''-phospho-D-ribosyl)-4-imidazolecarboxamide (R04640, EC 5.3.1.16). Catalysed by phosphoribosylformimino-5-aminoimidazole carboxamide ribotide isomerase: hisA (LOKO_00557).
(5) N-(5'-Phospho-D-1'-ribulosylformimino)-5-amino-1-(5''-phospho-D-ribosyl)-4-imidazolecarboxamide => D-erythro-1-(Imidazol-4-yl)glycerol 3-phosphate. N-(5'-Phospho-D-1'-ribulosylformimino)-5-amino-1-(5''-phospho-D-ribosyl)-4-imidazolecarboxamide + L-Glutamine <=> D-erythro-1-(Imidazol-4-yl)glycerol 3-phosphate + 1-(5'-Phosphoribosyl)-5-amino-4-imidazolecarboxamide + L-Glutamate (R04558, EC 4.3.2.10). Catalysed by imidazole glycerol-phosphate synthase subunit HisF: hisF (LOKO_00556); imidazole glycerol-phosphate synthase subunit HisH: hisH1 (LOKO_00558).
(6) D-erythro-1-(Imidazol-4-yl)glycerol 3-phosphate => 3-(Imidazol-4-yl)-2-oxopropyl phosphate. D-erythro-1-(Imidazol-4-yl)glycerol 3-phosphate <=> 3-(Imidazol-4-yl)-2-oxopropyl phosphate + H2O (R03457, EC 4.2.1.19). Catalysed by imidazoleglycerol-phosphate dehydratase: hisB (LOKO_00559).
(7) 3-(Imidazol-4-yl)-2-oxopropyl phosphate <=> L-Histidinol phosphate. L-Histidinol phosphate + 2-Oxoglutarate <=> 3-(Imidazol-4-yl)-2-oxopropyl phosphate + L-Glutamate (R03243, EC 2.6.1.9). Catalysed by histidinol-phosphate aminotransferase: pat (LOKO_01636), hisC (LOKO_03387).
(8) L-Histidinol phosphate => L-Histidinol. L-Histidinol phosphate + H2O <=> L-Histidinol + Orthophosphate (R03013, EC 3.1.3.15). Catalysed by histidinol-phosphatase: serB_1 (LOKO_00698).
(9) L-Histidinol => L-Histidinal. L-Histidinol + NAD+ <=> L-Histidinal + NADH + H+ (R03012, EC 1.1.1.23). Catalysed by histidinol dehydrogenase: hisD (LOKO_01182).
(10) L-Histidinal => L-Histidine. L-Histidinal + H2O + NAD+ <=> L-Histidine + NADH + H+ (R01163, EC 1.1.1.23). Catalysed by histidinol dehydrogenase: hisD.

[Histidine degradation, histidine => N-formiminoglutamate => glutamate (module M00045, complete in this genome)]
(1) L-Histidine => Urocanate. L-Histidine <=> Urocanate + Ammonia (R01168, EC 4.3.1.3). Catalysed by histidine ammonia-lyase: hutH (LOKO_01568).
(2) Urocanate => 4-Imidazolone-5-propanoate. 4-Imidazolone-5-propanoate <=> Urocanate + H2O (R02914, EC 4.2.1.49). Catalysed by urocanate hydratase: hutU (LOKO_01569).
(3) 4-Imidazolone-5-propanoate => N-Formimino-L-glutamate. 4-Imidazolone-5-propanoate + H2O <=> N-Formimino-L-glutamate (R02288, EC 3.5.2.7). Catalysed by imidazolonepropionase: hutI (LOKO_01571).
(4) N-Formimino-L-glutamate => N-Formyl-L-glutamate. Reaction R02286. No gene is listed for this step.
(5) N-Formyl-L-glutamate => L-Glutamate. Reaction R00525. No gene is listed for this step.
* Alternative to steps 4-5: N-Formimino-L-glutamate => L-Glutamate. N-Formimino-L-glutamate + H2O <=> L-Glutamate + Formamide (R02285, EC 3.5.3.8). Catalysed by formiminoglutamase: hutG (LOKO_01570).

[Further reactions]
* L-Glutamate + L-Cysteine => gamma-L-Glutamyl-L-cysteine. ATP + L-Glutamate + L-Cysteine <=> ADP + Orthophosphate + gamma-L-Glutamyl-L-cysteine (R00894, EC 6.3.2.2). Catalysed by glutamate---cysteine ligase: gshA (LOKO_00762).
* L-Histidine => Hercynine. L-Histidine + 3 S-Adenosyl-L-methionine + H+ <=> Hercynine + 3 S-Adenosyl-L-homocysteine (R01169, EC 2.1.1.44). Catalysed by L-histidine Nalpha-methyltransferase: egtD (LOKO_02636).
* N-Methylhistamine => Methylimidazole acetaldehyde. N-Methylhistamine + H2O + Oxygen <=> Methylimidazole acetaldehyde + Ammonia + Hydrogen peroxide (R04674, EC 1.4.3.4). Catalysed by monoamine oxidase: puo (LOKO_02360).

[Modules complete in this genome]
* Histidine biosynthesis, PRPP => histidine (M00026)
* Histidine degradation, histidine => N-formiminoglutamate => glutamate (M00045)
